# TCA / org transformation > TCA

Organism: Eucalyptus grandis
Source: MapMan bin assignment (MapMan 3, Phytozome 201)

Genes assigned to this bin (1):
- isocitrate

Identifier: 8.1.1003
Parent bin: TCA / org transformation > TCA
